A KEGG organism pathway
Organism: Oncorhynchus masou masou (cherry salmon) (Eukaryotes > Animals > Fishes > other Teleostei)
Genes are placed on KEGG's reference pathway by orthology. The organism may not use every step.

Reactions
Riboflavin => FMN. ATP + Riboflavin <=> ADP + FMN (R00549, EC 2.7.1.26). Catalysed by riboflavin kinase: 135514327, rfk (135528461).
FMN => FAD. ATP + FMN <=> Diphosphate + FAD (R00161, EC 2.7.7.2). Catalysed by FAD synthetase: 135520726, 135521777.
FMN => Riboflavin. FMN + H2O <=> Riboflavin + Orthophosphate (R00548, EC 3.1.3.2). Catalysed by tartrate-resistant acid phosphatase type 5: 135517121, 135520746, acp5b (135522688), acp5a (135528427), 135539071; low molecular weight phosphotyrosine protein phosphatase: acp1 (135557719); lysosomal acid phosphatase: 135505315, 135546865.
Riboflavin => Reduced riboflavin. Reduced riboflavin + NADP+ <=> Riboflavin + NADPH + H+ (R05707, EC 1.5.1.30). Catalysed by biliverdin reductase / flavin reductase: 135546137, 135552619.
FAD => FMN. FAD + H2O <=> AMP + FMN (R00160, EC 3.6.1.9). Catalysed by ectonucleotide pyrophosphatase/phosphodiesterase family member 1/3: enpp1 (135506136), 135552187, 135557468.
FAD => FADH2. FAD + NADPH + H+ <=> FADH2 + NADP+ (R09520, EC 1.5.1.30). Catalysed by biliverdin reductase / flavin reductase: 135546137, 135552619.

The pathway described above: Riboflavin metabolism - Oncorhynchus masou masou (cherry salmon)
KEGG pathway omm00740
Class: Metabolism > Metabolism of cofactors and vitamins
